TP53 Regulates Transcription of Cell Death Genes

Organism: Sus scrofa
Source: Reactome R-SSC-5633008; GO: regulation of apoptotic process (GO:0042981)

Inferred computationally, by protein orthology, from the curated human pathway; names of forms and residue numbers follow that pathway's proteins.

Part of: Transcriptional Regulation by TP53
Child pathways:
- TP53 Regulates Transcription of Genes Involved in Cytochrome C Release
- TP53 Regulates Transcription of Caspase Activators and Caspases
- TP53 Regulates Transcription of Death Receptors and Ligands
- TP53 regulates transcription of several additional cell death genes whose specific roles in p53-dependent apoptosis remain uncertain

PMID: 11382926, 15580302, 10733530, 16135520, 26122615, 16249378, 19040420, 11054413, 23365256, 18719709, 11559530, 7566179, 16140933, 17349958, 15577913, 7834749, 11463392, 11511362, 16230375, 11919562, 15797384, 15273740, 12851404, 24739573, 23703390, 19549844, 11684014, 18676979, 15126337, 20353938, 14623878, 17284521, 12402042, 17442733, 10807576, 23059823, 9326928, 11278253, 14688482, 10777207, 15377670, 14729977, 14614825, 18431400, 12606722, 10973264, 15735003, 22766503, 15607964, 15289308, 19615968, 12089322

Participating genes (sub-pathways included) (12): ATM, BNIP3L, CRADD, F1RKN1, IGFBP3, PIDD1, PRELID1, PRELID3A, STEAP3, TMEM219, TP53I3, TRIAP1